Organism: Corynebacterium callunae DSM 20147. Proteins placed by automatic annotation (unreviewed entries).

Member: cytochrome-c oxidase (EC 7.1.1.9). Genes: H924_10605 (M1UMV6)
  4 Fe(II)-[cytochrome c] + O2 + 8 H(+)(in) = 4 Fe(III)-[cytochrome c] + 2 H2O + 4 H(+)(out) [RHEA:11436]

Pathway: oxidative phosphorylation (energy metabolism) in Corynebacterium callunae DSM 20147.
